One subsystem of Aeromonadaceae.ensembl (danielriosgarza/NutritionOrNature), a genome-scale metabolic model of Aeromonas cavernicola: 9 reactions and 7 genes.
The model file names no subsystems; reactions are grouped by the subsystem or pathway that their identifiers have in BiGG, VMH, KEGG or MetaCyc, so a group may be only a fragment of its pathway.

- H2O + Taurochenodeoxycholate <-> Taurine + Chenodiol in the cytosol. chenodeoxycholoyltaurine amidohydrolase (EC 3.5.1.24, 3.5.1.74), encoded by 1006623.3.peg.3557 or 1006623.3.peg.3251.
- H2O + Taurocholate <-> Cholate + Taurine in the cytosol. Taurocholate amidohydrolase (EC 3.5.1.24), encoded by 1006623.3.peg.3557 or 1006623.3.peg.3251.
- H2O + Choloyl-CoA <-> Cholate + CoA + 2 H+ in the cytosol. choloyl-CoA hydrolase (EC 3.1.2.27), encoded by 1006623.3.peg.1845.
- H2O + Glycocholate <-> Cholate + Glycine in the cytosol. Glycocholate amidohydrolase (EC 3.5.1.24), encoded by 1006623.3.peg.3251 or 1006623.3.peg.3557.
- Glycochenodeoxycholate + H2O <-> Chenodiol + Glycine in the cytosol. Glycochenodeoxycholate amidohydrolase (EC 3.5.1.24), encoded by 1006623.3.peg.3557 or 1006623.3.peg.3251.
- NAD + 3alpha,7alpha,12alpha,24-Tetrahydroxy-5beta-cholestanoyl-CoA <-> H+ + NADH + 3alpha,7alpha,12alpha-Trihydroxy-5beta-24-oxocholestanoyl-CoA in the cytosol. 3alpha,7alpha,12alpha,24-tetrahydroxy-5beta-cholestanoyl-CoA:NAD+ oxidoreductase (EC 1.1.1.35), encoded by 1006623.3.peg.1565 or 1006623.3.peg.1801 or 1006623.3.peg.2749.
- Choloyl-CoA + Propionyl-CoA <-> CoA + 3alpha,7alpha,12alpha-Trihydroxy-5beta-24-oxocholestanoyl-CoA in the cytosol. 3alpha,7alpha,12alpha-trihydroxy-5beta-cholanoyl-CoA:propanoyl-CoA C-acyltransferase (EC 2.3.1.176), encoded by 2116700.3.peg.305.
- 3alpha,7alpha,24-Trihydroxy-5beta-cholestanoyl-CoA + NAD <-> H+ + 3alpha,7alpha-Dihydroxy-5beta-24-oxocholestanoyl-CoA + NADH in the cytosol. 3alpha,7alpha,24-trihydroxy-5beta-cholestanoyl-CoA:NAD+ oxidoreductase (EC 1.1.1.35), encoded by 1006623.3.peg.1565 or 1006623.3.peg.1801 or 1006623.3.peg.2749.
- Propionyl-CoA + Chenodeoxycholoyl-CoA <-> CoA + 3alpha,7alpha-Dihydroxy-5beta-24-oxocholestanoyl-CoA in the cytosol. Propanoyl-CoA:acetyl-CoA C-acyltransferase (EC 2.3.1.176), encoded by 2116700.3.peg.305.

Subsystem: Primary bile acid biosynthesis